Organism: Beta vulgaris subsp. vulgaris
Source: MapMan bin assignment (MapMan store resource 534)

1,3-alpha-D-xylosyltransferase (1):
bv1_003810_jaej

2-keto-3-deoxymanno-octulosonic acid (KDO) (3):
bv2_032260_xhic, bv4_093600_hgzp, bv4_096820_iheh

Glycosyl transferase (2):
bv5_113090_feaz, bv6_151900_jwoh

MapMan bin: Cell wall organisation > pectin > rhamnogalacturonan II > biosynthesis
Identifier: 21.3.3.1
Parent bin: Cell wall organisation > pectin > rhamnogalacturonan II
Child terms with annotated genes: Cell wall organisation > pectin > rhamnogalacturonan II > biosynthesis > 1,3-alpha-D-xylosyltransferase (1); Cell wall organisation > pectin > rhamnogalacturonan II > biosynthesis > 2-keto-3-deoxymanno-octulosonic acid (KDO) biosynthesis (3); Cell wall organisation > pectin > rhamnogalacturonan II > biosynthesis > glycosyl transferase (SIA) (2)
